# Metabolism of xenobiotics by cytochrome P450 - Paramormyrops kingsleyae
KEGG pathway pki00980
Organism: Paramormyrops kingsleyae (Eukaryotes > Animals > Fishes > other Teleostei)
Projected from a reference pathway through KEGG orthologs, so not all of it need apply to this organism.
Class: Metabolism > Xenobiotics biodegradation and metabolism

## Reactions
- (1R,2S)-Naphthalene 1,2-oxide => (1R)-Hydroxy-(2R)-glutathionyl-1,2-dihydronaphthalene. (1R,2S)-Naphthalene 1,2-oxide + Glutathione <=> (1R)-Hydroxy-(2R)-glutathionyl-1,2-dihydronaphthalene (R07002, EC 2.5.1.18). Catalysed by glutathione S-transferase: 111834315, 111842062, 111842063, gstr (111846877), mgst2 (111847327), mgst3a (111847513), mgst1 (111851871), gstt2 (111852736), gsta.1 (111852807), 111858733, 111858740, gstt1a (111858750), mgst3b (111859643); glutathione S-transferase kappa 1: gstk1 (111833969); glutathione S-transferase P: 111832815, gstp1.2 (111835465).
- (1R,2S)-Naphthalene 1,2-oxide => 1,2-Dihydronaphthalene-1,2-diol. (1R,2S)-Naphthalene 1,2-oxide + H2O <=> 1,2-Dihydronaphthalene-1,2-diol (R07013, EC 3.3.2.9). Catalysed by microsomal epoxide hydrolase: ephx5 (111835668), ephx1 (111854029).
- 1,2-Dihydronaphthalene-1,2-diol => Naphthalene-1,2-diol. 1,2-Dihydronaphthalene-1,2-diol + NADP+ <=> Naphthalene-1,2-diol + NADPH + H+ (R07015, EC 1.3.1.20). Catalysed by dihydrodiol dehydrogenase / D-xylose 1-dehydrogenase (NADP): dhdh.2 (111847990).
- (1S,2R)-Naphthalene 1,2-oxide => (1R)-Glutathionyl-(2R)-hydroxy-1,2-dihydronaphthalene. (1S,2R)-Naphthalene 1,2-oxide + Glutathione <=> (1R)-Glutathionyl-(2R)-hydroxy-1,2-dihydronaphthalene (R07003, EC 2.5.1.18). Catalysed by glutathione S-transferase: 111834315, 111842062, 111842063, gstr, mgst2, mgst3a, mgst1, gstt2, gsta.1, 111858733, 111858740, gstt1a, mgst3b; glutathione S-transferase kappa 1: gstk1; glutathione S-transferase P: 111832815, gstp1.2.
- (1S,2R)-Naphthalene 1,2-oxide => (1S)-Hydroxy-(2S)-glutathionyl-1,2-dihydronaphthalene. (1S,2R)-Naphthalene 1,2-oxide + Glutathione <=> (1S)-Hydroxy-(2S)-glutathionyl-1,2-dihydronaphthalene (R07004, EC 2.5.1.18). Catalysed by glutathione S-transferase: 111834315, 111842062, 111842063, gstr, mgst2, mgst3a, mgst1, gstt2, gsta.1, 111858733, 111858740, gstt1a, mgst3b; glutathione S-transferase kappa 1: gstk1; glutathione S-transferase P: 111832815, gstp1.2.
- (1S,2R)-Naphthalene 1,2-oxide => 1,2-Dihydronaphthalene-1,2-diol. (1S,2R)-Naphthalene 1,2-oxide + H2O <=> 1,2-Dihydronaphthalene-1,2-diol (R07014, EC 3.3.2.9). Catalysed by microsomal epoxide hydrolase: ephx5, ephx1.
- 1-Nitronaphthalene-7,8-oxide => 1-Nitro-7-hydroxy-8-glutathionyl-7,8-dihydronaphthalene. 1-Nitronaphthalene-7,8-oxide + Glutathione <=> 1-Nitro-7-hydroxy-8-glutathionyl-7,8-dihydronaphthalene (R07023, EC 2.5.1.18). Catalysed by glutathione S-transferase: 111834315, 111842062, 111842063, gstr, mgst2, mgst3a, mgst1, gstt2, gsta.1, 111858733, 111858740, gstt1a, mgst3b; glutathione S-transferase kappa 1: gstk1; glutathione S-transferase P: 111832815, gstp1.2.
- 1-Nitronaphthalene-7,8-oxide => 1-Nitro-7-glutathionyl-8-hydroxy-7,8-dihydronaphthalene. 1-Nitronaphthalene-7,8-oxide + Glutathione <=> 1-Nitro-7-glutathionyl-8-hydroxy-7,8-dihydronaphthalene (R07024, EC 2.5.1.18). Catalysed by glutathione S-transferase: 111834315, 111842062, 111842063, gstr, mgst2, mgst3a, mgst1, gstt2, gsta.1, 111858733, 111858740, gstt1a, mgst3b; glutathione S-transferase kappa 1: gstk1; glutathione S-transferase P: 111832815, gstp1.2.
- 1-Nitronaphthalene-5,6-oxide => 1-Nitro-5-hydroxy-6-glutathionyl-5,6-dihydronaphthalene. 1-Nitronaphthalene-5,6-oxide + Glutathione <=> 1-Nitro-5-hydroxy-6-glutathionyl-5,6-dihydronaphthalene (R07025, EC 2.5.1.18). Catalysed by glutathione S-transferase: 111834315, 111842062, 111842063, gstr, mgst2, mgst3a, mgst1, gstt2, gsta.1, 111858733, 111858740, gstt1a, mgst3b; glutathione S-transferase kappa 1: gstk1; glutathione S-transferase P: 111832815, gstp1.2.
- 1-Nitronaphthalene-5,6-oxide => 1-Nitro-5-glutathionyl-6-hydroxy-5,6-dihydronaphthalene. 1-Nitronaphthalene-5,6-oxide + Glutathione <=> 1-Nitro-5-glutathionyl-6-hydroxy-5,6-dihydronaphthalene (R07026, EC 2.5.1.18). Catalysed by glutathione S-transferase: 111834315, 111842062, 111842063, gstr, mgst2, mgst3a, mgst1, gstt2, gsta.1, 111858733, 111858740, gstt1a, mgst3b; glutathione S-transferase kappa 1: gstk1; glutathione S-transferase P: 111832815, gstp1.2.
- 1-Nitronaphthalene-5,6-oxide => 1-Nitro-5,6-dihydroxy-dihydronaphthalene. 1-Nitronaphthalene-5,6-oxide + H2O <=> 1-Nitro-5,6-dihydroxy-dihydronaphthalene (R07027, EC 3.3.2.9). Catalysed by microsomal epoxide hydrolase: ephx5, ephx1.
- Bromobenzene-3,4-oxide => 3,4-Dihydro-3-hydroxy-4-S-glutathionyl bromobenzene. Bromobenzene-3,4-oxide + Glutathione <=> 3,4-Dihydro-3-hydroxy-4-S-glutathionyl bromobenzene (R07069, EC 2.5.1.18). Catalysed by glutathione S-transferase: 111834315, 111842062, 111842063, gstr, mgst2, mgst3a, mgst1, gstt2, gsta.1, 111858733, 111858740, gstt1a, mgst3b; glutathione S-transferase kappa 1: gstk1; glutathione S-transferase P: 111832815, gstp1.2.
- Bromobenzene-3,4-oxide => Bromobenzene-3,4-dihydrodiol. Bromobenzene-3,4-oxide + H2O <=> Bromobenzene-3,4-dihydrodiol (R07071, EC 3.3.2.9). Catalysed by microsomal epoxide hydrolase: ephx5, ephx1.
- Bromobenzene-2,3-oxide => 2,3-Dihydro-2-S-glutathionyl-3-hydroxy bromobenzene. Bromobenzene-2,3-oxide + Glutathione <=> 2,3-Dihydro-2-S-glutathionyl-3-hydroxy bromobenzene (R07070, EC 2.5.1.18). Catalysed by glutathione S-transferase: 111834315, 111842062, 111842063, gstr, mgst2, mgst3a, mgst1, gstt2, gsta.1, 111858733, 111858740, gstt1a, mgst3b; glutathione S-transferase kappa 1: gstk1; glutathione S-transferase P: 111832815, gstp1.2.
- Bromobenzene-2,3-oxide => Bromobenzene-2,3-dihydrodiol. Bromobenzene-2,3-oxide + H2O <=> Bromobenzene-2,3-dihydrodiol (R07072, EC 3.3.2.9). Catalysed by microsomal epoxide hydrolase: ephx5, ephx1.
- Benzo[a]pyrene => Benzo[a]pyrene-4,5-oxide + Benzo[a]pyrene-9,10-oxide + Benzo[a]pyrene-7,8-oxide. Benzo[a]pyrene + NADPH + Oxygen + H+ <=> Benzo[a]pyrene-9,10-oxide + NADP+ + H2O (R07079, EC 1.14.14.1). Catalysed by cytochrome P450 family 1 subfamily B1: cyp1b1 (111849531).
- Benzo[a]pyrene-7,8-oxide => Benzo[a]pyrene-7,8-dihydrodiol. Benzo[a]pyrene-7,8-oxide + H2O <=> Benzo[a]pyrene-7,8-dihydrodiol (R07082, EC 3.3.2.9). Catalysed by microsomal epoxide hydrolase: ephx5, ephx1.
- Benzo[a]pyrene-7,8-dihydrodiol => 7,8-Dihydro-7-hydroxy-8-S-glutathionyl-benzo[a]pyrene. Benzo[a]pyrene-7,8-dihydrodiol + Glutathione <=> 7,8-Dihydro-7-hydroxy-8-S-glutathionyl-benzo[a]pyrene + H2O (R07084, EC 2.5.1.18). Catalysed by glutathione S-transferase: 111834315, 111842062, 111842063, gstr, mgst2, mgst3a, mgst1, gstt2, gsta.1, 111858733, 111858740, gstt1a, mgst3b; glutathione S-transferase kappa 1: gstk1; glutathione S-transferase P: 111832815, gstp1.2.
- Benzo[a]pyrene-7,8-dihydrodiol => Benzo[a]pyrene-7,8-dihydrodiol-9,10-oxide. Benzo[a]pyrene-7,8-dihydrodiol + NADPH + Oxygen + H+ <=> Benzo[a]pyrene-7,8-dihydrodiol-9,10-oxide + NADP+ + H2O (R07085, EC 1.14.14.1). Catalysed by cytochrome P450 family 1 subfamily B1: cyp1b1.
- 9-Hydroxybenzo[a]pyrene => 9-Hydroxybenzo[a]pyrene-4,5-oxide. 9-Hydroxybenzo[a]pyrene + NADPH + Oxygen + H+ <=> 9-Hydroxybenzo[a]pyrene-4,5-oxide + NADP+ + H2O (R07087, EC 1.14.14.1). Catalysed by cytochrome P450 family 1 subfamily B1: cyp1b1.
- Benzo[a]pyrene-4,5-oxide => 4,5-Dihydro-4-hydroxy-5-S-glutathionyl-benzo[a]pyrene. Benzo[a]pyrene-4,5-oxide + Glutathione <=> 4,5-Dihydro-4-hydroxy-5-S-glutathionyl-benzo[a]pyrene (R07083, EC 2.5.1.18). Catalysed by glutathione S-transferase: 111834315, 111842062, 111842063, gstr, mgst2, mgst3a, mgst1, gstt2, gsta.1, 111858733, 111858740, gstt1a, mgst3b; glutathione S-transferase kappa 1: gstk1; glutathione S-transferase P: 111832815, gstp1.2.
- Benzo[a]pyrene => Benzo[a]pyrene-4,5-oxide + Benzo[a]pyrene-9,10-oxide + Benzo[a]pyrene-7,8-oxide. Benzo[a]pyrene + NADPH + Oxygen + H+ <=> Benzo[a]pyrene-7,8-oxide + NADP+ + H2O (R07080, EC 1.14.14.1). Catalysed by cytochrome P450 family 1 subfamily B1: cyp1b1.
- Benzo[a]pyrene => Benzo[a]pyrene-4,5-oxide + Benzo[a]pyrene-9,10-oxide + Benzo[a]pyrene-7,8-oxide. Benzo[a]pyrene + NADPH + Oxygen + H+ <=> Benzo[a]pyrene-4,5-oxide + NADP+ + H2O (R07081, EC 1.14.14.1). Catalysed by cytochrome P450 family 1 subfamily B1: cyp1b1.
- 2,2-Dichloroacetaldehyde => S-(2,2-Dichloro-1-hydroxy)ethyl glutathione. 2,2-Dichloroacetaldehyde + Glutathione <=> S-(2,2-Dichloro-1-hydroxy)ethyl glutathione (R07091, EC 2.5.1.18). Catalysed by glutathione S-transferase: 111834315, 111842062, 111842063, gstr, mgst2, mgst3a, mgst1, gstt2, gsta.1, 111858733, 111858740, gstt1a, mgst3b; glutathione S-transferase kappa 1: gstk1; glutathione S-transferase P: 111832815, gstp1.2.
- 1,1-Dichloroethylene epoxide => 2-(S-Glutathionyl)acetyl chloride. 1,1-Dichloroethylene epoxide + Glutathione <=> 2-(S-Glutathionyl)acetyl chloride + Hydrochloric acid (R07092, EC 2.5.1.18). Catalysed by glutathione S-transferase: 111834315, 111842062, 111842063, gstr, mgst2, mgst3a, mgst1, gstt2, gsta.1, 111858733, 111858740, gstt1a, mgst3b; glutathione S-transferase kappa 1: gstk1; glutathione S-transferase P: 111832815, gstp1.2.
- 2-(S-Glutathionyl)acetyl chloride => 2-(S-Glutathionyl)acetyl glutathione. 2-(S-Glutathionyl)acetyl chloride + Glutathione <=> 2-(S-Glutathionyl)acetyl glutathione + Hydrochloric acid (R07094, EC 2.5.1.18). Catalysed by glutathione S-transferase: 111834315, 111842062, 111842063, gstr, mgst2, mgst3a, mgst1, gstt2, gsta.1, 111858733, 111858740, gstt1a, mgst3b; glutathione S-transferase kappa 1: gstk1; glutathione S-transferase P: 111832815, gstp1.2.
- Chloroacetyl chloride => S-(2-Chloroacetyl)glutathione. Chloroacetyl chloride + Glutathione <=> S-(2-Chloroacetyl)glutathione + Hydrochloric acid (R07093, EC 2.5.1.18). Catalysed by glutathione S-transferase: 111834315, 111842062, 111842063, gstr, mgst2, mgst3a, mgst1, gstt2, gsta.1, 111858733, 111858740, gstt1a, mgst3b; glutathione S-transferase kappa 1: gstk1; glutathione S-transferase P: 111832815, gstp1.2.
- Chloral hydrate => Trichloroacetate. Chloral hydrate + NAD+ <=> Trichloroacetate + NADH + H+ (R07104, EC 1.2.1.5). Catalysed by aldehyde dehydrogenase (NAD(P)+): aldh3b1 (111843252), aldh3b4 (111854869).
- Chloral hydrate => Trichloroethanol. Chloral hydrate + NADH + H+ <=> Trichloroethanol + NAD+ + H2O (R07105, EC 1.1.1.1). Catalysed by S-(hydroxymethyl)glutathione dehydrogenase / alcohol dehydrogenase: 111841237, 111849379, adh5 (111849381), 111849384.
- Trichloroethanol <=> Trichloroethanol glucuronide. Trichloroethanol + UDP-glucuronate <=> Trichloroethanol glucuronide + UDP (R07106, EC 2.4.1.17). Catalysed by glucuronosyltransferase: 111839405, 111839406, 111839733, 111841104, 111841106, 111858344.
- Trichloroethene => S-(1,2-Dichlorovinyl)glutathione. Trichloroethene + Glutathione <=> S-(1,2-Dichlorovinyl)glutathione + Hydrochloric acid (R07100, EC 2.5.1.18). Catalysed by glutathione S-transferase: 111834315, 111842062, 111842063, gstr, mgst2, mgst3a, mgst1, gstt2, gsta.1, 111858733, 111858740, gstt1a, mgst3b; glutathione S-transferase kappa 1: gstk1; glutathione S-transferase P: 111832815, gstp1.2.
- 2-Bromoacetaldehyde => S-(Formylmethyl)glutathione. 2-Bromoacetaldehyde + Glutathione <=> S-(Formylmethyl)glutathione + Hydrobromic acid (R07116, EC 2.5.1.18). Catalysed by glutathione S-transferase: 111834315, 111842062, 111842063, gstr, mgst2, mgst3a, mgst1, gstt2, gsta.1, 111858733, 111858740, gstt1a, mgst3b; glutathione S-transferase kappa 1: gstk1; glutathione S-transferase P: 111832815, gstp1.2.
- 1,2-Dibromoethane => Glutathione episulfonium ion. 1,2-Dibromoethane + Glutathione + H+ <=> Glutathione episulfonium ion + 2 Hydrobromic acid (R07113, EC 2.5.1.18). Catalysed by glutathione S-transferase: 111834315, 111842062, 111842063, gstr, mgst2, mgst3a, mgst1, gstt2, gsta.1, 111858733, 111858740, gstt1a, mgst3b; glutathione S-transferase kappa 1: gstk1; glutathione S-transferase P: 111832815, gstp1.2.
- Aflatoxin B1-exo-8,9-epoxide => Aflatoxin B1exo-8,9-epoxide-GSH. Aflatoxin B1-exo-8,9-epoxide + Glutathione <=> Aflatoxin B1exo-8,9-epoxide-GSH (R09409, EC 2.5.1.18). Catalysed by glutathione S-transferase: 111834315, 111842062, 111842063, gstr, mgst2, mgst3a, mgst1, gstt2, gsta.1, 111858733, 111858740, gstt1a, mgst3b; glutathione S-transferase kappa 1: gstk1; glutathione S-transferase P: 111832815, gstp1.2.
- Aflatoxin B1-exo-8,9-epoxide => Aflatoxin B1 diol. Aflatoxin B1-exo-8,9-epoxide + H2O <=> Aflatoxin B1 diol (R09410, EC 3.3.2.9). Catalysed by microsomal epoxide hydrolase: ephx5, ephx1.
- Aflatoxin B1 dialdehyde <=> 1,2,3,4-Tetrahydro-alpha,7-dihydroxy-beta-(hydroxymethyl)-9-methoxy-3,4-dioxocyclopenta[c][1]benzopyran-6-propanal (R09412). Catalysed by aflatoxin B1 aldehyde reductase: akr7a3 (111856959).
- 1,2,3,4-Tetrahydro-alpha,7-dihydroxy-beta-(hydroxymethyl)-9-methoxy-3,4-dioxocyclopenta[c][1]benzopyran-6-propanal <=> 6-[2,3-Dihydroxy-1-(hydroxymethyl)propyl]-1,2-dihydro-7-hydroxy-9-methoxy-cyclopenta[c][1]benzopyran-3,4-dione (R09414). Catalysed by aflatoxin B1 aldehyde reductase: akr7a3.
- Aflatoxin B1 dialdehyde <=> alpha-(1,2-Dihydroxyethyl)-1,2,3,4-tetrahydro-7-hydroxy-9-methoxy-3,4-dioxocyclopenta[c][1]benzopyran-6-acetaldehyde (R09413). Catalysed by aflatoxin B1 aldehyde reductase: akr7a3.
- alpha-(1,2-Dihydroxyethyl)-1,2,3,4-tetrahydro-7-hydroxy-9-methoxy-3,4-dioxocyclopenta[c][1]benzopyran-6-acetaldehyde <=> 6-[2,3-Dihydroxy-1-(hydroxymethyl)propyl]-1,2-dihydro-7-hydroxy-9-methoxy-cyclopenta[c][1]benzopyran-3,4-dione (R09415). Catalysed by aflatoxin B1 aldehyde reductase: akr7a3.
- 7,12-Dimethylbenz[a]anthracene => 1a,11b-Dihydro-4,9-dimethylbenz[a]anthra[3,4-b]oxirene. 7,12-Dimethylbenz[a]anthracene + Oxygen + NADPH + H+ <=> 1a,11b-Dihydro-4,9-dimethylbenz[a]anthra[3,4-b]oxirene + H2O + NADP+ (R09416, EC 1.14.14.1). Catalysed by cytochrome P450 family 1 subfamily B1: cyp1b1.
- 1a,11b-Dihydro-4,9-dimethylbenz[a]anthra[3,4-b]oxirene => trans-3,4-Dihydro-3,4-dihydroxy-7,12-dimethylbenz[a]anthracene. 1a,11b-Dihydro-4,9-dimethylbenz[a]anthra[3,4-b]oxirene + H2O <=> trans-3,4-Dihydro-3,4-dihydroxy-7,12-dimethylbenz[a]anthracene (R09417, EC 3.3.2.9). Catalysed by microsomal epoxide hydrolase: ephx5, ephx1.
- trans-3,4-Dihydro-3,4-dihydroxy-7,12-dimethylbenz[a]anthracene => (1aalpha,2beta,3alpha,11calpha)-1a,2,3,11c-Tetrahydro-6,11-dimethylbenzo[6,7]phenanthro[3,4-b]oxirene-2,3-diol. trans-3,4-Dihydro-3,4-dihydroxy-7,12-dimethylbenz[a]anthracene + Oxygen + NADPH + H+ <=> (1aalpha,2beta,3alpha,11calpha)-1a,2,3,11c-Tetrahydro-6,11-dimethylbenzo[6,7]phenanthro[3,4-b]oxirene-2,3-diol + H2O + NADP+ (R09418, EC 1.14.14.1). Catalysed by cytochrome P450 family 1 subfamily B1: cyp1b1.
- 4-(N-Nitrosomethylamino)-1-(3-pyridyl)-1-butanone => 4-(Methylnitrosamino)-1-(3-pyridyl)-1-butanol. 4-(N-Nitrosomethylamino)-1-(3-pyridyl)-1-butanone + NADPH + H+ <=> 4-(Methylnitrosamino)-1-(3-pyridyl)-1-butanol + NADP+ (R09420, EC 1.1.1.146, 1.1.1.184). Catalysed by carbonyl reductase 1: cbr1 (111835840), cbr1l (111837929); corticosteroid 11-beta-dehydrogenase isozyme 1: hsd11b1l (111836680).
- Links 4-(Methylnitrosamino)-1-(3-pyridyl)-1-butanol and 4-(Methylnitrosamino)-1-(3-pyridyl)-1-butanol glucuronide. 4-(Methylnitrosamino)-1-(3-pyridyl)-1-butanol + UDP-glucuronate <=> 4-(Methylnitrosamino)-1-(3-pyridyl)-1-butanol glucuronide + UDP (R09426, EC 2.4.1.17). Catalysed by glucuronosyltransferase: 111839405, 111839406, 111839733, 111841104, 111841106, 111858344.
- Links 4-(Methylnitrosamino)-1-(3-pyridyl)-1-butanol and NNAL-N-glucuronide. 4-(Methylnitrosamino)-1-(3-pyridyl)-1-butanol + UDP-glucuronate <=> NNAL-N-glucuronide + UDP (R09427, EC 2.4.1.17). Catalysed by glucuronosyltransferase: 111839405, 111839406, 111839733, 111841104, 111841106, 111858344.
- 7,12-Dimethylbenz[a]anthracene => 7,12-Dimethylbenz[a]anthracene 5,6-oxide. 7,12-Dimethylbenz[a]anthracene + Oxygen + NADPH + H+ <=> 7,12-Dimethylbenz[a]anthracene 5,6-oxide + H2O + NADP+ (R09442, EC 1.14.14.1). Catalysed by cytochrome P450 family 1 subfamily B1: cyp1b1.
- 7,12-Dimethylbenz[a]anthracene 5,6-oxide => trans-5,6-Dihydro-5,6-dihydroxy-7,12-dimethylbenz[a]anthracene. 7,12-Dimethylbenz[a]anthracene 5,6-oxide + H2O <=> trans-5,6-Dihydro-5,6-dihydroxy-7,12-dimethylbenz[a]anthracene (R09443, EC 3.3.2.9). Catalysed by microsomal epoxide hydrolase: ephx5, ephx1.
